Cholesterol metabolism in Bifidobacterium adolescentis ERR1022283
Subsystem of AGORA2 Bifidobacterium adolescentis ERR1022283, a genome-scale metabolic model of Bifidobacterium adolescentis ERR1022283, version 2.01. It holds 3 reactions and 1 gene.

- Dimethylallyl diphosphate + Isopentenyl diphosphate -> Geranyl diphosphate + Diphosphate in the cytosol. Dimethylallyltranstransferase (EC 2.5.1.1), encoded by unknown gene and ERR1022283.contigs.RAST.CDS.981 and unknown genes.
- Geranyl diphosphate + Isopentenyl diphosphate -> Farnesyl diphosphate + Diphosphate in the cytosol. Geranyltranstransferase (EC 2.5.1.10), encoded by unknown gene and ERR1022283.contigs.RAST.CDS.981 and unknown genes.
- Farnesyl diphosphate + Isopentenyl diphosphate -> 2-trans,6-trans,10-trans-geranylgeranyl diphosphate(3-) + Diphosphate in the cytosol. Farnesyltranstransferase (EC 2.5.1.29), encoded by ERR1022283.contigs.RAST.CDS.981.